Vitamin B2 metabolism in Corynebacterium jeddahense JCB
Subsystem of AGORA2 Corynebacterium jeddahense JCB, a genome-scale metabolic model of Corynebacterium jeddahense JCB, version 2.01. It holds 10 reactions and 10 genes.

reaction | equation | compartment | EC | gene rule | PMID
3,4-Dihydroxy-2-butanone-4-phosphate synthase | D-ribulose 5-phosphate(2-) → 3,4-dihydroxy-2-butanone 4-phosphate + Formate + H+ | cytosol | 4.1.99.12 | TY08_RS00590 and TY08_RS00590 | -
riboflavin synthase | 4-(1-D-Ribitylamino)-5-aminouracil + 3,4-dihydroxy-2-butanone 4-phosphate → 6,7-Dimethyl-8-(1-D-ribityl)lumazine + 2 H2O + phosphate | cytosol | 2.5.1.9 | TY08_RS00585 | -
riboflavin synthase | 2 6,7-Dimethyl-8-(1-D-ribityl)lumazine → 4-(1-D-Ribitylamino)-5-aminouracil + Riboflavin | cytosol | 2.5.1.9 | TY08_RS00595 | -
Riboflavin Kinase | ATP + Riboflavin → ADP + FMN + H+ | cytosol | 2.7.1.26 | TY08_RS00140 and TY08_RS00140 | -
FMN Adenylyltransferase | ATP + FMN + H+ → FAD + Diphosphate | cytosol | 2.7.7.2 | TY08_RS00140 and TY08_RS00140 | -
GTP cyclohydrolase II | GTP + 3 H2O → 2,5-Diamino-6-hydroxy-4-(5-phosphoribosylamino)-pyrimidine + Formate + 2 H+ + Diphosphate | cytosol | 3.5.4.25 | TY08_RS00590 | -
diaminohydroxyphosphoribosylaminopyrimidine deaminase | 2,5-Diamino-6-hydroxy-4-(5-phosphoribosylamino)-pyrimidine + H2O + H+ → 5-Amino-6-(5-phosphoribosylamino)uracil + Ammonium | cytosol | 3.5.4.26 | TY08_RS00600 and TY08_RS00600 | -
5-amino-6-(5-phosphoribosylamino)uracil reductase | 5-Amino-6-(5-phosphoribosylamino)uracil + H+ + NADPH → 5-Amino-6-(5-phosphoribitylamino)uracil + NADP+ | cytosol | 1.1.1.193 | TY08_RS00600 | -
GTP diphosphokinase | ATP + GTP → AMP + Guanosine 3-diphosphate 5-triphosphate + H+ | cytosol | 2.7.6.5 | TY08_RS00720 or TY08_RS05155 | -
5-Nucleotidase (dTMP) | H2O + NMN → phosphate + N-Ribosylnicotinamide | cytosol | 3.1.3.35, 3.1.3.5, 3.1.3.89 | TY08_RS04965 or TY08_RS00725 or TY08_RS06720 | -

Genes: TY08_RS00600, TY08_RS00590, TY08_RS00140, TY08_RS00720, TY08_RS05155, TY08_RS04965, TY08_RS00725, TY08_RS06720, TY08_RS00585, TY08_RS00595